AMP biosynthesis via de novo pathway in Peribacillus cavernae

Class: Purine metabolism. Proteins placed by automatic annotation (unreviewed entries).

Sub-pathway: AMP from IMP
Step 1 of 2: adenylosuccinate synthase (EC 6.3.4.4). Genes: purA (ELQ35_21610, A0A3S0TQR4)
  IMP + L-aspartate + GTP = N(6)-(1,2-dicarboxyethyl)-AMP + GDP + phosphate + 2 H(+) [RHEA:15753]
Step 2 of 2: adenylosuccinate lyase (EC 4.3.2.2). Genes: purB (ELQ35_16785, A0A3S0W410)
  N(6)-(1,2-dicarboxyethyl)-AMP = fumarate + AMP [RHEA:16853]
  (2S)-2-[5-amino-1-(5-phospho-beta-D-ribosyl)imidazole-4-carboxamido]succinate = 5-amino-1-(5-phospho-beta-D-ribosyl)imidazole-4-carboxamide + fumarate [RHEA:23920]
